DUMP biosynthesis in Armillaria ostoyae

Class: Pyrimidine metabolism. Proteins placed by automatic annotation (unreviewed entries).

Sub-pathway: dUMP from dCTP (dUTP route)
Step 2 of 2: dUTP diphosphatase (EC 3.6.1.23). Genes: ARMOST_05520 (A0A284R0G2)
  dUTP + H2O = dUMP + diphosphate + H(+) [RHEA:10248]
